Organism: Piprites chloris. Proteins placed by automatic annotation (unreviewed entries).

Sub-pathway: dimethylallyl diphosphate from isopentenyl diphosphate
Step 1 of 1: isopentenyl-diphosphate Delta-isomerase (EC 5.3.3.2). Genes: Idi1 (PIPCHL_R11506, A0A7L0IQV5)
  isopentenyl diphosphate = dimethylallyl diphosphate [RHEA:23284]

Pathway: dimethylallyl diphosphate biosynthesis (isoprenoid biosynthesis) in Piprites chloris.
